# Cornified envelope formation - Heterocephalus glaber (naked mole-rat)
KEGG pathway hgl04382
Organism: Heterocephalus glaber (naked mole-rat) (Eukaryotes > Animals > Mammals > Rodents)
Projected from a reference pathway through KEGG orthologs, so not all of it need apply to this organism.
Class: Organismal Systems > Development and regeneration

## Interactions and regulation (reference wiring, genes placed by orthology)
Ultra-long-chain omega-hydroxy fatty acid binds the complex of Krt3 group (Krt3, Krt4, Krt86, Krt81, Krt7, Krt80, Krt85, Krt84, Krt75, Krt5, Krt71, Krt74, Krt72, Krt73, Krt2, Krt1, Krt76, Krt79, Krt78, Krt8, Krt82, Krt6a, Krt77, 101701221 [KRT2], 101709175 [KRT2], 101709869 [KRT2], 101724562 [KRT2]) + Dsg1 group (Dsg1, Dsg2, Dsg3, Dsg4).

## Genes
Sptlc2 (101702355): serine palmitoyltransferase long chain base subunit 2 [K00654; EC 2.3.1.50]
Sptlc3 (101702482): serine palmitoyltransferase long chain base subunit 3 [K00654; EC 2.3.1.50]
Sptlc1 (101716616): serine palmitoyltransferase long chain base subunit 1 [K00654; EC 2.3.1.50]
Ugcg (101716042): UDP-glucose ceramide glucosyltransferase [K00720; EC 2.4.1.80]
Gba1 (101704109): glucosylceramidase beta [K01201; EC 3.2.1.45]
Furin (101717888): furin, paired basic amino acid cleaving enzyme [K01349; EC 3.4.21.75]
Capn1 (101696511): calpain 1 [K01367; EC 3.4.22.52]
Blmh (101706417): bleomycin hydrolase [K01372; EC 3.4.22.40]
Padi2 (101721485): peptidyl arginine deiminase 2 [K01481; EC 3.5.3.15]
Padi1 (101722077): peptidyl arginine deiminase 1 [K01481; EC 3.5.3.15]
Padi3 (101722435): peptidyl arginine deiminase 3 [K01481; EC 3.5.3.15]
Padi6 (101723122): peptidyl arginine deiminase 6 [K01481; EC 3.5.3.15]
Hal (101698826): histidine ammonia-lyase [K01745; EC 4.3.1.3]
Ppp2r1a (101703470): protein phosphatase 2 scaffold subunit Aalpha [K03456]
Ppp2r1b (101722244): protein phosphatase 2 scaffold subunit Abeta [K03456]
Ppp2r2b (101700573): protein phosphatase 2 regulatory subunit Bbeta [K04354]
Ppp2r2a (101708645): protein phosphatase 2 regulatory subunit Balpha [K04354]
Ppp2r2d (101709789): protein phosphatase 2 regulatory subunit Bdelta [K04354]
Ppp2r2c (101711517): protein phosphatase 2 regulatory subunit Bgamma [K04354]
Ppp2ca (101707511): protein phosphatase 2 catalytic subunit alpha [K04382; EC 3.1.3.16]
Ppp2cb (101726191): protein phosphatase 2 catalytic subunit beta [K04382; EC 3.1.3.16]
Casp14 (101720095): caspase 14 [K04401; EC 3.4.22.-]
Kdsr (101702019): 3-ketodihydrosphingosine reductase [K04708; EC 1.1.1.102]
Tgm1 (101723323): transglutaminase 1 [K05619; EC 2.3.2.13]
Tgm3 (101721908): transglutaminase 3 [K05620; EC 2.3.2.13]
Tgm5 (101720615): transglutaminase 5 [K05622; EC 2.3.2.13]
Abca12 (101720431): ATP-binding cassette, subfamily A (ABC1), member 12 [K05646]
Tjp1 (101696637): tight junction protein 1 [K05701]
Cldn24 (101696515): claudin 24 [K06087]
Cldn2 (101696940): claudin 2 [K06087]
Pttg1ip2 (101698571): claudin 12 [K06087]
Cldn4 (101699761): claudin 4 [K06087]
Cldn3 (101700123): claudin 3 [K06087]
Cldn15 (101700714): claudin 15 [K06087]
Cldn34 (101702011): claudin 34 [K06087]
Cldn18 (101705422): claudin 18 [K06087]
Cldn17 (101706817): claudin 17 [K06087]
Cldn8 (101707430): claudin 8 [K06087]
Cldn10 (101707843): claudin 10 [K06087]
Cldn16 (101708685): claudin 16 [K06087]
Cldn1 (101709404): claudin 1 [K06087]
Cldn20 (101709552): claudin 20 [K06087]
Cldn7 (101713277): claudin 7 [K06087]
Cldn25 (101713742): claudin 25 [K06087]
Cldn5 (101715322): claudin 5 [K06087]
Cldn23 (101715562): claudin 23 [K06087]
Cldn9 (101722979): claudin 9 [K06087]
Cldn6 (101723329): claudin 6 [K06087]
Cldn14 (101724744): claudin 14 [K06087]
Cldn19 (101725162): claudin 19 [K06087]
Cldn11 (101725821): claudin 11 [K06087]
Cldn22 (101726648): claudin-22 [K06087]
Cldn12 (110343837): claudin [K06087]
Ocln (101704116): occludin [K06088]
Col4a3 (101709004): collagen type IV alpha 3 chain [K06237]
Col4a5 (101709338): collagen type IV alpha 5 chain [K06237]
Col4a4 (101709839): collagen type IV alpha 4 chain [K06237]
Col4a6 (101710396): collagen type IV alpha 6 chain [K06237]
Col4a1 (101718501): collagen type IV alpha 1 chain [K06237]
Col4a2 (101721657): collagen type IV alpha 2 chain [K06237]
Lama5 (101708732): laminin, alpha 3/5 [K06240]
Lama3 (101709176): laminin, alpha 3/5 [K06240]
Lamb3 (101713053): laminin, beta 3 [K06244]
Lamc2 (101719910): laminin, gamma 2 [K06246]
Itga6 (101705215): integrin subunit alpha 6 [K06485]
Itgb4 (101697313): integrin subunit beta 4 [K06525]
Dsg1 (101697264): desmoglein 1 [K07596]
Dsg2 (101696639): desmoglein 2 [K07597]
Dsg3 (101702663): desmoglein 3 [K07598]
Dsg4 (101703040): desmoglein 4 [K07599]
Dsc1 (101698374): desmocollin 1 [K07600]
Col17a1 (101710063): collagen type XVII alpha [K07603]
Krt34 (101696566): keratin, type I cuticular Ha3-II [K07604]
Krt40 (101700966): keratin 40 [K07604]
Krt39 (101701320): keratin 39 [K07604]
101706553: keratin, type I cytoskeletal 42-like [K07604]
Krt17 (101706925): keratin, type I cytoskeletal 17 [K07604]
Krt16 (101707284): keratin, type I cytoskeletal 16 [K07604]
Krt14 (101707650): keratin, type I cytoskeletal 14 [K07604]
Krt19 (101708019): keratin 19 [K07604]
Krt15 (101708366): keratin 15 [K07604]
Krt13 (101708719): keratin 13 [K07604]
Krt36 (101709325): keratin 36 [K07604]
Krt35 (101709675): keratin 35 [K07604]
Krt33a (101710019): keratin 33A [K07604]
Krt18 (101715002): keratin 18 [K07604]
Krt23 (101715514): keratin 23 [K07604]
Krt12 (101716094): keratin 12 [K07604]
Krt10 (101716435): keratin 10 [K07604]
Krt28 (101717028): keratin 28 [K07604]
Krt27 (101717378): keratin, type I cytoskeletal 27 [K07604]
Krt26 (101717715): keratin 26 [K07604]
Krt25 (101718265): keratin 25 [K07604]
Krt24 (101718617): keratin 24 [K07604]
Krt32 (101726336): keratin, type I cuticular Ha1 [K07604]
Krt3 (101697005): keratin 3 [K07605]
Krt4 (101697375): keratin 4 [K07605]
101701221: keratin, type II microfibrillar, component 7C [K07605]
Krt86 (101701592): keratin, type II microfibrillar, component 7C [K07605]
Krt81 (101705856): keratin, type II cuticular Hb1 [K07605]
Krt7 (101706209): keratin 7 [K07605]
Krt80 (101706578): keratin 80 [K07605]
Krt85 (101708444): keratin 85 [K07605]
Krt84 (101708796): keratin 84 [K07605]
101709175: keratin, type II cytoskeletal 5-like [K07605]
Krt75 (101709525): keratin, type II cytoskeletal 75 [K07605]
101709869: keratin, type II cytoskeletal 6A-like [K07605]
Krt5 (101710229): keratin 5 [K07605]
Krt71 (101710831): keratin 71 [K07605]
Krt74 (101711191): keratin 74 [K07605]
Krt72 (101711556): keratin 72 [K07605]
Krt73 (101712169): keratin 73 [K07605]
Krt2 (101712511): keratin 2 [K07605]
Krt1 (101712869): keratin 1 [K07605]
Krt76 (101713604): keratin 76 [K07605]
Krt79 (101713963): keratin 79 [K07605]
Krt78 (101714299): keratin 78 [K07605]
Krt8 (101714648): keratin 8 [K07605]
101724562: keratin, type II cuticular Hb5-like [K07605]
Krt82 (101725300): keratin 82 [K07605]
Krt6a (101726417): keratin, type II cytoskeletal 6A [K07605]
Krt77 (101726785): keratin 77 [K07605]
Alox12b (101708945): arachidonate 12-lipoxygenase, 12R type [K08021; EC 1.13.11.-]
Prss8 (101713522): protease, serine 8 [K08664; EC 3.4.21.-]
St14 (101697952): suppression of tumorigenicity 14 [K08670; EC 3.4.21.109]
Pcsk6 (101721857): proprotein convertase subtilisin/kexin type 6 [K08672; EC 3.4.21.-]
Ephx2 (101715352): epoxide hydrolase 2 [K08726; EC 3.3.2.10, 3.1.3.76]
Slc27a4 (101696617): solute carrier family 27 member 4 [K08745; EC 6.2.1.-]
Slc27a1 (101712627): solute carrier family 27 member 1 [K08745; EC 6.2.1.-]
Jup (101705595): junction plakoglobin [K10056]
Elovl1 (101705922): ELOVL fatty acid elongase 1 [K10247; EC 2.3.1.199]
Elovl4 (101701805): ELOVL fatty acid elongase 4 [K10249; EC 2.3.1.199]
Dsp (101708187): desmoplakin [K10381]
Dst (101717284): dystonin [K10382]
Evpl (101705729): envoplakin [K10383]
Loricrin (101717316): loricrin [K10385]
Ppl (101703806): periplakin [K10386]
Pkp1 (101724616): plakophilin 1 [K10387]
Plec (101703656): plectin [K10388]
Ppp2r3a (101697272): protein phosphatase 2 regulatory subunit B''alpha [K11583]
Ppp2r3c (101709952): protein phosphatase 2 regulatory subunit B''gamma [K11583]
Ppp2r3b (101726501): protein phosphatase 2 regulatory subunit B''beta [K11583]
101704930: serine/threonine-protein phosphatase 2A 56 kDa regulatory subunit alpha isoform-like [K11584]
Ppp2r5b (101706140): protein phosphatase 2 regulatory subunit B'beta [K11584]
Ppp2r5e (101711583): protein phosphatase 2 regulatory subunit B'epsilon [K11584]
Ppp2r5a (101712512): protein phosphatase 2 regulatory subunit B'alpha [K11584]
Ppp2r5d (101724057): protein phosphatase 2 regulatory subunit B'delta [K11584]
Ppp2r5c (101726315): protein phosphatase 2 regulatory subunit B'gamma [K11584]
Pkp2 (101710970): plakophilin 2 [K12642]
Abhd5 (101708455): abhydrolase domain containing 5 [K13699; EC 2.3.1.51]
Col7a1 (101718816): collagen type VII alpha [K16628]
Pnpla1 (101713574): patatin like phospholipase domain containing 1 [K16813; EC 2.3.1.296]
Gba2 (101719027): glucosylceramidase beta 2 [K17108; EC 3.2.1.45]
S100a10 (101703277): S100 calcium binding protein A10 [K17274]
101715113: protein S100-A10-like [K17274]
101718006: protein S100-A10 [K17274]
101722111: protein S100-A10 [K17274]
Cyp4f22 (101706763): cytochrome P450 4F22 [K17731; EC 1.14.14.177]
Tchh (101698760): trichohyalin [K18626]
Aloxe3 (101709560): arachidonate lipoxygenase 3 [K18684; EC 4.2.1.152, 5.4.4.7]
S100a8 (101719847): S100 calcium binding protein A8 [K21127]
101724213: protein S100-A15A [K21127]
S100a9 (101719500): S100 calcium binding protein A9 [K21128]
Ephx3 (101722570): epoxide hydrolase 3 [K22368; EC 3.3.2.10]
Cdsn (101726009): corneodesmosin [K23457]
S100a1 (101717882): S100 calcium binding protein A1 [K23758]
S100a3 (101719970): S100 calcium binding protein A3 [K23760]
S100a4 (101720560): S100 calcium binding protein A4 [K23761]
S100a5 (101720898): S100 calcium binding protein A5 [K23762]
S100a11 (101702920): S100 calcium binding protein A11 [K23765]
S100a13 (101717088): S100 calcium binding protein A13 [K23765]
S100a14 (101718454): S100 calcium binding protein A14 [K23767]
S100a16 (101718810): S100 calcium binding protein A16 [K23768]
Tchhl1 (101698007): trichohyalin like 1 [K23769]
Sdr9c7 (101698925): short-chain dehydrogenase/reductase family 9C member 7 [K24425; EC 1.1.1.-]
Asprv1 (101725908): aspartic peptidase, retroviral-like 1 [K24552; EC 3.4.23.-]
Cers3 (101702770): ceramide synthase 3 [K24622; EC 2.3.1.297, 2.3.1.298]
Ivl (101697003): involucrin [K28330]
Sprr3 (106008380): small proline rich protein 3 [K28331]
Lce1f (101724204): late cornified envelope protein [K28332]
101725289: late cornified envelope protein [K28332]
Lce1b (101726410): late cornified envelope protein [K28332]
Kazn (101700657): kazrin [K28344]
Pkp3 (101719969): plakophilin 3 [K28841]
